Organism: Elaeis guineensis
Source: MapMan bin assignment (PLAZA 5.0)

Bifunctional dehydrogenase and glyoxylate reductase (2):
p5.00_sc00006_p0186, p5.00_sc00018_p0172

MapMan bin: Amino acid metabolism > degradation > gamma-aminobutyrate (GABA) > gamma-hydroxybutyrate formation
Identifier: 4.2.2.3
Parent bin: Amino acid metabolism > degradation > gamma-aminobutyrate (GABA)
Child terms with annotated genes: Amino acid metabolism > degradation > gamma-aminobutyrate (GABA) > gamma-hydroxybutyrate formation > bifunctional gamma-hydroxybutyrate dehydrogenase and glyoxylate reductase (2)
